Carbohydrate-active enzymes of one genome, by CAZy family (JGI protein ids).
Glycoside Hydrolases (GH) in 262 proteins; GlycosylTransferases (GT) in 126 proteins; Polysaccharide Lyases (PL) in 10 proteins; Carbohydrate Esterases (CE) in 20 proteins; Auxiliary Activitys (AA) in 67 proteins; Carbohydrate-Binding Modules (CBM) in 45 proteins

GH1
  331655
  293824
  246727
GH2
  359339
  279437
  251624
  315531
  299830
  374859
GH3
  229291
  309347
  6965
  359020
  321111
  179505
  296077
  319212
  295732
  322594
  255871
  246328
  288883
  348684
  324817
  370369
  354615
GH5
  261357
  263210
  151887
  244861
  89902
  359096
  268418
  325558
GH5+CBM1
  357357
  20042
GH6
  274933
GH7
  326184
GH7+CBM1
  286038
GH10
  253623
  306330
  236828
GH11
  300402
  369079
  302197
  331912
  282744
GH12
  368475
  5215
  293946
  334034
GH13
  273829
  340768
  294306
  306796
  295415
  306797
  255432
  299387
  375340
  71713
GH13+GH133
  372313
GH13+GT5
  374314
  342848
  352522
  279350
  348325
GH15
  266326
GH15+CBM20
  339326
GH16
  129273
  369027
  232127
  302060
  228234
  228604
  365903
  357408
  263997
  267998
  242504
GH17
  262906
  230616
  293941
  294780
  306518
GH18
  287951
  349724
  145648
  311300
  370777
  297126
  309789
  297598
  287869
GH18+CBM18+GH18
  321710
GH20
  352117
  296883
  370984
GH26
  294308
GH27
  293587
  314359
  352037
GH27+CBMnc
  271574
  296456
GH28
  330257
  356545
  322702
  355551
  330493
  354149
  340534
  240324
  368542
  292111
  306785
  295514
  275664
  286011
  3040
  239090
  362259
  310074
  256960
  357703
  359088
GH29
  358145
GH30
  323760
GH31
  366801
  247921
  372402
  360506
  296822
  299190
  297812
GH32
  368799
  122444
  330865
  257211
  318077
GH33
  361385
GH35
  333539
  325279
  230546
  327224
  332201
GH36
  278859
  289615
GH37
  307962
GH38
  293623
GH43
  295134
  130430
  318998
  360320
  282673
  255051
  251703
GH43+CBM35
  298886
GH43+CBM91
  271900
GH43+CBMnc
  274950
GH47
  259363
  308789
  299396
  86206
  239467
GH51
  259819
  321411
  331887
  364280
GH53
  277969
  312025
GH54+CBM42
  364642
GH55
  244089
  338977
GH55+CBM50+CBM50
  230054
GH62
  296414
GH63
  294149
GH65
  296235
GH67
  320051
GH71
  297113
  239442
  348696
  246472
  321071
GH71+CBM24+CBM24+CBM24
  322972
  315840
GH72
  219599
  372839
  374505
GH72+CBM43
  285036
  352495
  313503
  299795
  349452
GH74+CBM1
  281311
GH75
  339228
  341624
GH76
  325700
  245439
  374089
  366477
  355905
  371126
  362541
  281799
  291550
  374333
GH78
  289043
  298209
  361188
  348727
  343280
  318162
  229315
  356906
GH79
  227736
  366171
  275586
GH81
  243864
GH88
  352043
GH92
  283131
  268007
  273537
  262983
  347776
GH93
  291594
GH95
  241253
  267990
GH105
  365913
  271483
GH114
  323981
  163683
GH125
  333861
GH128
  294826
  299263
GH131
  332453
GH132
  266147
  101700
GH135
  293599
  293952
GH135+GH135
  234579
GH139
  349642
GH142
  273670
GH171
  325647
GH172
  359027
GHnc
  249518
  316391
  288092
  366957
  292091
  346787
  302263
  305010
GT1
  287747
  374296
  294833
  356791
  297992
  96115
  320475
  289443
  354454
  261564
  294485
  315357
  366763
  134643
GT2
  301159
  354311
  252303
  124565
  8239
  236290
  294709
  338268
  240119
  336951
  286414
  313514
  257905
  232575
  353632
  321795
GT3
  162661
GT4
  271163
  369298
  356289
  255180
  331777
  229150
  97687
  272767
GT8
  321502
  366870
  293463
  296315
GT15
  93095
  313085
  291529
GT20
  292639
  141122
  141099
  154567
  315913
  291640
GT21
  325426
GT22
  297723
  295647
  42319
  285176
GT24
  274197
GT31
  138910
  234405
  242627
GT32
  299954
  239103
  319101
  298712
  248830
  286919
  238815
  364450
  181348
  294513
  136510
  347559
GT33
  261553
GT34
  303467
  326737
GT35
  296672
GT39
  247617
  298825
  297915
GT41
  85342
GT48
  261630
GT50
  295450
GT57
  275689
  265120
GT58
  337567
GT59
  320442
GT62
  313847
  28930
  276146
GT66
  287099
GT69
  231919
  249709
  41858
  315159
  300086
  290009
GT71
  249771
  180790
  294487
  1229
GT76
  305584
  372791
GT90
  263993
  272937
  352465
GTnc
  262328
  357419
  48837
  294691
  344988
  289069
  364267
  286319
  294676
  352904
  299292
  166600
  291577
  319366
  122911
PL1
  327313
  374887
  314510
  60678
  313795
  273902
PL4
  271668
  359608
PL27
  348065
PL42
  327498
CE1
  356999
CE4
  366860
  309984
CE5
  334854
  336561
  336820
  296925
  270712
CE8
  247285
  255357
  364154
CE9
  299919
CE12
  342925
  290966
CE16
  288716
  362323
CEnc
  53022
  6682
AA1
  275967
  362572
  354570
  320752
  241453
  264260
  238692
  282830
  304789
  335678
  348562
  360643
  362275
  297764
  271220
  282804
AA2
  371878
  237602
AA3
  299699
  330395
  255896
  289451
  276456
  273620
  289894
  372946
  362271
  296449
  295014
  262835
  251151
  335871
  274210
  330242
  272838
  362794
  348682
  278432
  358513
  278827
  294099
  325151
  355964
  352245
  234092
  316207
  278054
  320831
  363184
AA4
  316164
AA6
  297601
AA7
  293940
  70540
  336484
AA8+AA3
  247680
AA9
  66198
  285361
  222362
  314781
  105139
AA9+CBM1
  291601
  304002
AA11
  169540
  294092
AA16
  298472
AAnc
  349936
CBM1+GH6
  350502
CBM14
  294329
  296450
CBM18
  303516
CBM18+CBM18+GH18
  364788
  276883
  358420
CBM18+CE4+CBM18
  318296
CBM18+GH16
  334247
  133187
CBM21
  272572
CBM48
  180909
  23465
CBM48+GH13
  291507
CBM50+CBM18+GH18
  243592
CBM50+CBM50
  278720
  296842
CBM50+CBM50+CBM50+CBM50
  213144
  278378
CBM50+GH18
  295848
CBM63
  303232
CBM87+CE18
  313185

This is Aspergillus niger van Tieghem ATCC 13496 v1.0 (Aspni_bvT_1).